EMBL GEMs Clostridium hydrogeniformans DSM 21757: Membrane bioenergetics
Organism: Clostridium hydrogeniformans DSM 21757
3 reactions and 2 genes.
The model file names no subsystems; reactions are grouped by the subsystem or pathway that their identifiers have in BiGG, VMH, KEGG or MetaCyc, so a group may be only a fragment of its pathway.

- FMN + H+ + NADPH -> NADP+ + Flavin mononucleotide reduced in the cytosol. FMN reductase  NADPH dependent, encoded by WP_027631510.1.
- 4 H+ [cytosol] + 0.5 O2 [cytosol] + Menaquinol 7 [cytosol] -> H2O [cytosol] + 4 H+ [extracellular space] + Menaquinone 7 [cytosol]. Menauinol oxidase  72 protons, no gene assigned.
- H+ + NADH + Menaquinone 7 -> NAD+ + Menaquinol 7 in the cytosol. NADH dehydrogenase  Menaquinone 7  no proton, encoded by WP_027634482.1.